RNA processing > RNA modification > mRNA methylation
Oryza sativa ssp. japonica, MapMan bin assignment (PLAZA 5.0)

Identifier: 16.5.8
Parent bin: RNA processing > RNA modification
Child terms with annotated genes: RNA processing > RNA modification > mRNA methylation > adenosine N6-methylation (6); RNA processing > RNA modification > mRNA methylation > N6-methyladenosine methylation reading (11); RNA processing > RNA modification > mRNA methylation > N6-methyladenosine demethylation (1); RNA processing > RNA modification > mRNA methylation > N6-methylated AMP degradation (1)

RNA processing > RNA modification > mRNA methylation > adenosine N6-methylation (6):
LOC4348994 LOC4324378 LOC4331618 LOC4341029 LOC4330284 LOC4348759

RNA processing > RNA modification > mRNA methylation > N6-methyladenosine methylation reading (11):
LOC4325283, LOC4346283, LOC4331683, LOC4342510, LOC4344968, LOC4334103, LOC4336934, LOC4334996, LOC4337559, LOC4332656, LOC4326985

RNA processing > RNA modification > mRNA methylation > N6-methyladenosine demethylation (1):
LOC4340053

RNA processing > RNA modification > mRNA methylation > N6-methylated AMP degradation (1):
LOC4344179
